Tricarboxylic acid cycle in Zostera marina

Class: Carbohydrate metabolism. Proteins placed by automatic annotation (unreviewed entries).

Sub-pathway: succinate from succinyl-CoA (ligase route)
Step 1 of 1: succinate--CoA ligase (ADP-forming) (EC 6.2.1.5). Genes: ZOSMA_162G00650 (A0A0K9PWA8), ZOSMA_122G00900 (A0A0K9Q2V4)
  succinate + ATP + CoA = succinyl-CoA + ADP + phosphate [RHEA:17661]

Sub-pathway: fumarate from succinate (eukaryal route)
Step 1 of 1: succinate dehydrogenase (EC 1.3.5.1). Genes: ZOSMA_5G01680 (A0A0K9NU31), ZOSMA_194G00160 (A0A0K9PNV3), ZOSMA_161G00090 (A0A0K9PUA5), ZOSMA_166G00260 (A0A0K9PVR1)
  a quinone + succinate = fumarate + a quinol [RHEA:40523]
